Organism: Marinomonas profundi. Proteins placed by automatic annotation (unreviewed entries).

Member: pyruvate, water dikinase (EC 2.7.9.2). Genes: ppsA (HGG82_09305, A0A847R237)
  pyruvate + ATP + H2O = phosphoenolpyruvate + AMP + phosphate + 2 H(+) [RHEA:11364]
Member: glucose-6-phosphate isomerase (EC 5.3.1.9). Genes: pgi (HGG82_10395, A0A847R7H6)
  alpha-D-glucose 6-phosphate = beta-D-fructose 6-phosphate [RHEA:11816]
Member: triose-phosphate isomerase (EC 5.3.1.1). Genes: tpiA (HGG82_08325, A0A847R533), HGG82_11935 (A0A847RBG8)
  D-glyceraldehyde 3-phosphate = dihydroxyacetone phosphate [RHEA:18585]
Member: phosphoenolpyruvate carboxykinase (ATP) (EC 4.1.1.49). Genes: pckA (HGG82_02430, A0A847QUZ0)
  oxaloacetate + ATP = phosphoenolpyruvate + ADP + CO2 [RHEA:18617]

Pathway: gluconeogenesis (carbohydrate biosynthesis) in Marinomonas profundi.
